Adenosylcobalamin biosynthesis in Corynebacterium epidermidicanis

Class: Cofactor biosynthesis. Proteins placed by automatic annotation (unreviewed entries).

Sub-pathway: cob(II)yrinate a,c-diamide from precorrin-2 (aerobic route)
Step 9 of 10: hydrogenobyrinic acid a,c-diamide synthase (glutamine-hydrolyzing) (EC 6.3.5.9). Genes: cobB (CEPID_07675, A0A0G3GS40)
  hydrogenobyrinate + 2 L-glutamine + 2 ATP + 2 H2O = hydrogenobyrinate a,c-diamide + 2 L-glutamate + 2 ADP + 2 phosphate + 2 H(+) [RHEA:12544]

Sub-pathway: adenosylcobalamin from cob(II)yrinate a,c-diamide
Step 2 of 7: corrinoid adenosyltransferase (EC 2.5.1.17). Genes: CEPID_10275 (A0A0G3GTL3)
  2 cob(II)alamin + reduced [electron-transfer flavoprotein] + 2 ATP = 2 adenosylcob(III)alamin + 2 triphosphate + oxidized [electron-transfer flavoprotein] + 3 H(+) [RHEA:28671]
  2 cob(II)yrinate a,c diamide + reduced [electron-transfer flavoprotein] + 2 ATP = 2 adenosylcob(III)yrinate a,c-diamide + 2 triphosphate + oxidized [electron-transfer flavoprotein] + 3 H(+) [RHEA:11528]
Step 5 of 7: adenosylcobinamide-phosphate guanylyltransferase (EC 2.7.7.62); adenosylcobinamide kinase (EC 2.7.1.156). Genes: cobU (CEPID_08530, A0A0G3GQS3)
  adenosylcob(III)inamide phosphate + GTP + H(+) = adenosylcob(III)inamide-GDP + diphosphate [RHEA:22712]
  adenosylcob(III)inamide + GTP = adenosylcob(III)inamide phosphate + GDP + H(+) [RHEA:15765]
  adenosylcob(III)inamide + ATP = adenosylcob(III)inamide phosphate + ADP + H(+) [RHEA:15769]
Step 7 of 7: adenosylcobinamide-GDP ribazoletransferase (EC 2.7.8.26). Genes: cobS (CEPID_08540, A0A0G3GVI4)
  alpha-ribazole + adenosylcob(III)inamide-GDP = adenosylcob(III)alamin + GMP + H(+) [RHEA:16049]
  alpha-ribazole 5'-phosphate + adenosylcob(III)inamide-GDP = adenosylcob(III)alamin 5'-phosphate + GMP + H(+) [RHEA:23560]

Not placed at a step:
Other members. Genes: cbiN (CEPID_05210, A0A0G3GNV5), cobH (CEPID_06305, A0A0G3GPL6), cobK (CEPID_06330, A0A0G3GPM0), cbiM (CEPID_05205, A0A0G3GQR5), cobQ (CEPID_07725, A0A0G3GS48), cobL (CEPID_06340, A0A0G3GUC7), cobD (CEPID_08795, A0A0G3GVT0), cobIJ (CEPID_06310, A0A0G3GWC3), cobM (CEPID_06335, A0A0G3GWC9)
